glyoxylate cycle in Scytosiphon promiscuus
Subsystem of fwgem Scytosiphon promiscuus MALE, a genome-scale metabolic model of Scytosiphon promiscuus. It holds 4 reactions and 9 genes.

1. ICL
   D-threo-isocitrate ⇌ glyoxylate + succinate  (cytosol)
   Genes: (S_promiscuus_M_contig36_11091_1) or (S_promiscuus_M_contig5_14646_1) or (S_promiscuus_M_contig42_13208_1)

2. L-Malate glyoxylate-lyase (CoA-acetylating)
   acetyl-CoA + H2O + glyoxylate → H+ + (S)-malate + CoA  (cytosol)
   Genes: S_promiscuus_M_contig5_14646_1

3. (S)-malate:NAD+ oxidoreductase
   (S)-malate + NAD+ ⇌ oxaloacetate + NADH + H+  (cytosol)
   Genes: (S_promiscuus_M_contig7_17443_1) or (S_promiscuus_M_contig7_17309_1) or (S_promiscuus_M_contig9_19115_1) or (S_promiscuus_M_contig17_3836_1) or (S_promiscuus_M_contig9_18647_1)

4. Citrate oxaloacetate-lyase ((pro-3S)-CH2COO- -> acetyl-CoA)
   acetyl-CoA + H2O + oxaloacetate → citrate + CoA + H+  (cytosol)
   Genes: S_promiscuus_M_contig2_5413_1

Genes: S_promiscuus_M_contig2_5413_1, S_promiscuus_M_contig36_11091_1, S_promiscuus_M_contig5_14646_1, S_promiscuus_M_contig42_13208_1, S_promiscuus_M_contig7_17443_1, S_promiscuus_M_contig7_17309_1, S_promiscuus_M_contig9_19115_1, S_promiscuus_M_contig17_3836_1, S_promiscuus_M_contig9_18647_1